Triacylglycerol biosynthesis in Sphingomonas changbaiensis NBRC 104936

Class: Glycerolipid metabolism. Proteins placed by automatic annotation (unreviewed entries).

Member: diacylglycerol O-acyltransferase (EC 2.3.1.20). Genes: SCH01S_46_00220 (A0A0E9MRX1)
  an acyl-CoA + a 1,2-diacyl-sn-glycerol = a triacyl-sn-glycerol + CoA [RHEA:10868]
